Clusters of the STRING functional association network
Organism: Oryctolagus cuniculus

Proteoglycan biosynthetic process, and HS-GAG biosynthesis: CHPF2, ASTN2, BRINP1, EXTL2, UST, HS3ST5, SULF1, CHSY3, CHST7, XYLT2, CSGALNACT2, B3GAT1, SDC3, EXTL1, HS3ST2, DSE, HS3ST1, NDST4, NDST3, HS2ST1, HPSE, CHPF, GPC5, HS3ST3B1, NDST2, CHST10, HS6ST1, HS3ST3A1, EXT1, EXTL3, ASTN1, CSGALNACT1, B3GAT2, B3GAT3, LOC103348619, HS6ST3, HS3ST4, SLC35B2, CHST3, SDC1, CHST13, CHST15, CHSY1, B4GALT7, CHST14, NDST1, C2orf80, SDC4, HS6ST2, EXT2, GPC6, SDC2, PRRT4, GLCE, XYLT1, ZNF300, BSDC1
Proteoglycan biosynthetic process, and HS-GAG biosynthesis: CHPF2, EXTL2, UST, HS3ST5, SULF1, CHSY3, CHST7, XYLT2, CSGALNACT2, B3GAT1, SDC3, EXTL1, DSE, HS3ST1, NDST3, HS2ST1, HPSE, CHPF, GPC5, HS3ST3B1, NDST2, CHST10, HS6ST1, HS3ST3A1, EXT1, EXTL3, CSGALNACT1, B3GAT2, B3GAT3, LOC103348619, HS6ST3, HS3ST4, SLC35B2, CHST3, SDC1, CHST13, CHST15, CHSY1, B4GALT7, CHST14, NDST1, SDC4, HS6ST2, EXT2, GPC6, SDC2, GLCE, XYLT1, BSDC1
Proteoglycan biosynthetic process, and [Heparan sulfate]-glucosamine 3-sulfotransferase 1 activity: CHPF2, EXTL2, UST, HS3ST5, SULF1, CHSY3, CHST7, XYLT2, CSGALNACT2, B3GAT1, EXTL1, DSE, HS3ST1, NDST3, HS2ST1, CHPF, GPC5, HS3ST3B1, NDST2, CHST10, HS6ST1, HS3ST3A1, EXT1, EXTL3, CSGALNACT1, B3GAT2, B3GAT3, LOC103348619, HS6ST3, HS3ST4, SLC35B2, CHST3, SDC1, CHST13, CHST15, CHSY1, B4GALT7, CHST14, NDST1, HS6ST2, EXT2, GPC6, GLCE, XYLT1
Glycosaminoglycan biosynthesis - heparan sulfate / heparin, and Heparan sulfate: EXTL2, HS3ST5, SULF1, XYLT2, EXTL1, HS3ST1, NDST3, HS2ST1, GPC5, NDST2, HS6ST1, EXT1, EXTL3, LOC103348619, HS6ST3, HS3ST4, SLC35B2, SDC1, B4GALT7, NDST1, HS6ST2, EXT2, GPC6, GLCE, XYLT1
Mixed, incl. Glycosyl transferase 64 domain, and Xylosyltransferase: EXTL2, XYLT2, EXTL1, GPC5, EXT1, EXTL3, LOC103348619, SLC35B2, SDC1, B4GALT7, NDST1, EXT2, XYLT1
Heparin biosynthetic process, and Xylosylprotein 4-beta-galactosyltransferase activity: XYLT2, EXT1, SLC35B2, B4GALT7, NDST1, EXT2
Heparan sulfate sulfotransferase activity, and Sulfatase protein: HS3ST5, SULF1, HS3ST1, NDST3, HS2ST1, NDST2, HS6ST1, HS6ST3, HS3ST4, HS6ST2, GPC6, GLCE
Heparan sulfate sulfotransferase activity: HS3ST1, HS2ST1, NDST2, HS6ST1, GLCE
Like-Sm (LSM) domain containing protein, LSm4/SmD1/SmD3, and Sm-like protein Lsm6/SmF: SNRPD3, SNRPF, SNRPG, SNRPD1, SNRPE
Glycosaminoglycan biosynthesis - chondroitin sulfate / dermatan sulfate, and Glycosyltransferase family 43: CHPF2, UST, CHSY3, CHST7, CSGALNACT2, B3GAT1, DSE, CHPF, CHST10, CSGALNACT1, B3GAT2, B3GAT3, CHST3, CHST13, CHST15, CHSY1, CHST14
Glycosaminoglycan biosynthesis - chondroitin sulfate / dermatan sulfate: CHPF2, CHSY3, CHST7, CSGALNACT2, CHPF, CSGALNACT1, B3GAT3, CHST3, CHST13, CHST15, CHSY1, CHST14
glucuronosyl-N-acetylgalactosaminyl-proteoglycan 4-beta-N-acetylgalactosaminyltransferase activity: CHPF2, CHSY3, CSGALNACT2, CHPF, CHSY1
Chondroitin sulfotransferase activity, and Dermatan sulfate biosynthetic process: CHST7, CHST3, CHST13, CHST15, CHST14
Syndecan, and Kinin cascade: SDC3, HPSE, SDC4, SDC2, BSDC1
Astrotactin, and BMP/retinoic acid-inducible neural-specific protein: ASTN2, BRINP1, NDST4, ASTN1, C2orf80
Mixed, incl. N-acetylgalactosamine 4-O-sulfotransferase activity, and CSPG repeat: CHST8, CHST9, CHST1, B4GALNT3, LOC100345682, ENSOCUP00000027691, TPST1
Mixed, incl. Sulfuric ester hydrolase activity, and Galactosidase activity: NAGLU, ARSL, GUSB, DHRS7C, HGSNAT, ARSA, GALC, GAL3ST1, GLA, ARSK, FAM216A, DHRS7B, NEU2, GLB1L, CPVL, ARSG, RDH13, NEU3, LOC100348276, G1TUP7_RABIT, NEU4, ARSI, GALNS, LOC103345049, SULF2, G1U4T2_RABIT, SUMF1, CNTD1, ENSOCUP00000030044, ENSOCUP00000030963, GNS, ENSOCUP00000035176, ETV1, ENSOCUP00000040951, IDS, SGSH, AKIP1, CTSA, LOC103345097, ARSJ
Mixed, incl. Sulfuric ester hydrolase activity, and Glycosaminoglycan degradation: NAGLU, ARSL, GUSB, HGSNAT, ARSK, FAM216A, DHRS7B, ARSG, RDH13, LOC100348276, G1TUP7_RABIT, ARSI, GALNS, SULF2, G1U4T2_RABIT, SUMF1, CNTD1, ENSOCUP00000030963, GNS, ENSOCUP00000035176, ETV1, IDS, SGSH, ARSJ
Sulfuric ester hydrolase activity, and Glycosaminoglycan degradation: NAGLU, ARSL, GUSB, HGSNAT, ARSK, ARSG, LOC100348276, G1TUP7_RABIT, ARSI, GALNS, SULF2, G1U4T2_RABIT, SUMF1, GNS, ENSOCUP00000035176, ETV1, IDS, SGSH, ARSJ
Sulfuric ester hydrolase activity, and Glycosaminoglycan degradation: NAGLU, ARSL, GUSB, HGSNAT, ARSK, ARSG, ARSI, GALNS, G1U4T2_RABIT, SUMF1, GNS, IDS, SGSH, ARSJ
Sulfatase, conserved site: ARSG, GALNS, G1U4T2_RABIT, SUMF1, SGSH, ARSJ
Mixed, incl. Glycoside hydrolase, family 35, and Sialidase: ARSA, GALC, GAL3ST1, GLA, NEU2, GLB1L, CPVL, NEU3, NEU4, LOC103345049, ENSOCUP00000030044, ENSOCUP00000040951, CTSA, LOC103345097
Sialidase, and Melibiase: ARSA, GALC, GLA, NEU2, NEU3, NEU4
Glycoside hydrolase, family 35, and Serine carboxypeptidase: GLB1L, CPVL, LOC103345049, ENSOCUP00000030044, CTSA, LOC103345097
Mixed, incl. Other glycan degradation, and Hexosaminidase activity: HEXD, CTBS, G1SMA6_RABIT, HEXB, HEXA, MANBA, NAGPA, CHIT1, GM2A, FAM149A, LOC100357920, RENBP, GNE, LOC100346772, GNPTAB, ENSOCUP00000038330, LOC103346869, NAGA, MYORG, ENSOCUP00000043721, LOC100350701, ENSOCUP00000049670
beta-N-acetylhexosaminidase activity, and Lysosomal oligosaccharide catabolism: HEXD, CTBS, G1SMA6_RABIT, HEXB, HEXA, MANBA, CHIT1, GM2A, FAM149A, LOC100357920, RENBP, GNE, LOC100346772, LOC103346869, NAGA, LOC100350701, ENSOCUP00000049670
Glycosyl hydrolase family 20, catalytic domain, and Chitinase activity: HEXD, HEXB, HEXA, CHIT1, RENBP, GNE
U1 snRNP: SNRPN, SNRNP70, SNRPA, G1TXZ2_RABIT, SNRPC, SNRPD2-2, ENSOCUP00000040270, LOC108178103
Lysosomal oligosaccharide catabolism, and Chitinase activity: CTBS, MANBA, LOC103346869, NAGA, LOC100350701
UDP-N-acetylglucosamine-lysosomal-enzyme N-acetylglucosaminephosphotransferase complex, and Glucosidase II complex: NAGPA, GNPTAB, ENSOCUP00000038330, MYORG, ENSOCUP00000043721
Mannosylation, and Dolichol-linked oligosaccharide biosynthetic process: FKRP, G1SCV8_RABIT, ALG6, DOLK, PMM2, RFT1, ALG2, POMGNT2, ALG5, POMK, ALG8, FKTN, ALG1, ALG12, DPM1, POMT1, DPM3, DOLPP1, B4GAT1, RXYLT1, GMPPA, ALG3, CRPPA, DPAGT1, ALG11, ENSOCUP00000028396, ENSOCUP00000028989, POMGNT1, ENSOCUP00000031237, MPI, ALG13, GMPPB, PMM1, ENSOCUP00000036715, NGB, ENSOCUP00000040014, LARGE1, DPM2, B3GALNT2, LARGE2
N-Glycan biosynthesis, and Synthesis of GDP-mannose: ALG6, DOLK, PMM2, ALG2, ALG5, ALG8, ALG1, ALG12, DPM1, DPM3, DOLPP1, GMPPA, ALG3, DPAGT1, ALG11, MPI, ALG13, GMPPB, PMM1, ENSOCUP00000036715, ENSOCUP00000040014, DPM2
N-Glycan biosynthesis: ALG6, DOLK, ALG2, ALG5, ALG8, ALG1, ALG12, DPM1, DPM3, DOLPP1, ALG3, DPAGT1, ALG11, ALG13, DPM2
Glycosyl transferases group 1, and alpha-1,6-mannosyltransferase activity: ALG2, ALG1, ALG12, DPM1, ALG3, ALG11
Synthesis of dolichyl-phosphate mannose, and Synthesis of Dolichyl-phosphate: DOLK, ALG5, DPM3, DOLPP1, DPM2
Synthesis of GDP-mannose: PMM2, GMPPA, MPI, GMPPB, PMM1
Mannose type O-glycan biosynthesis: FKRP, POMGNT2, POMK, FKTN, POMT1, RXYLT1, CRPPA, POMGNT1, NGB, B3GALNT2
Dolichyl-phosphate-mannose-protein mannosyltransferase  , and GNT-I family: POMGNT2, POMT1, POMGNT1, NGB, B3GALNT2
GPI anchor metabolic process: PIGG, PIGF, LOC100346728, PIGN, PIGK, PIGC, PIGB, PIGT, PIGU, MPDU1, PIGX, TMED5, PIGS, PIGM, PIGZ, PIGP, PIGV, PIGL, PGAP3, C2orf66, U3KMJ8_RABIT, PIGH, PIGW, LOC100346988, PIGO, ENSOCUP00000033082, PGAP1, GPLD1, LOC100337798, PIGA, PIGQ, PIGK-2, PGAP2, ENSOCUP00000039109, ENSOCUP00000039283, ENSOCUP00000045854, GPAA1, PRAF2
GPI anchor metabolic process: PIGG, PIGF, LOC100346728, PIGN, PIGK, PIGC, PIGB, PIGT, PIGU, PIGX, PIGS, PIGM, PIGZ, PIGP, PIGV, PIGL, PGAP3, PIGH, PIGW, LOC100346988, PIGO, ENSOCUP00000033082, PGAP1, GPLD1, LOC100337798, PIGA, PIGQ, PIGK-2, PGAP2, ENSOCUP00000039109, ENSOCUP00000045854, GPAA1
